Organism: Spirodela polyrhiza
Source: MapMan bin assignment (PLAZA 5.0)

ATP-dependent helicase (1):
Spipo8G0070600

LOS4 helicase-regulatory factor (2):
Spipo4G0039200, Spipo4G0039300

Regulatory factor (2):
Spipo3G0014800, Spipo3G0014900

MapMan bin: RNA processing > messenger ribonucleoparticle (mRNP) export > mRNP remodeling
Identifier: 16.10.3
Parent bin: RNA processing > messenger ribonucleoparticle (mRNP) export
Child terms with annotated genes: RNA processing > messenger ribonucleoparticle (mRNP) export > mRNP remodeling > ATP-dependent helicase (DBP5/LOS4) (1); RNA processing > messenger ribonucleoparticle (mRNP) export > mRNP remodeling > LOS4 helicase-regulatory factor (GLE1) (2); RNA processing > messenger ribonucleoparticle (mRNP) export > mRNP remodeling > regulatory factor (LNO1) (2)
